Benzoate degradation - Streptomyces thermocarboxydus K155
KEGG pathway sthc00362
Organism: Streptomyces thermocarboxydus K155
Genes are placed on KEGG's reference pathway by orthology. The organism may not use every step.
Only part of this genome's gene assignments is listed here.
Class: Metabolism > Xenobiotics biodegradation and metabolism

Reactions:
3,4-Dihydroxybenzoate => 3-Carboxy-cis,cis-muconate. 3,4-Dihydroxybenzoate + Oxygen <=> 3-Carboxy-cis,cis-muconate (R01631, EC 1.13.11.3). Catalysed by protocatechuate 3,4-dioxygenase, beta subunit: pcaH (AY578_29620).
